RNA processing > organelle machinery > RNA modification > C-to-U RNA editing > PPR-type RNA editing factor activities > RNA editing factor (CRR21)
Cenchrus purpureus, MapMan bin assignment (PLAZA 5.0)

Identifier: 16.11.3.3.4.44
Parent bin: RNA processing > organelle machinery > RNA modification > C-to-U RNA editing > PPR-type RNA editing factor activities

Genes assigned to this bin (1):
- GWHGAORA043893
